EMBL GEMs Occidentia massiliensis Os18: Valine, leucine and isoleucine degradation
Organism: Occidentia massiliensis Os18
4 reactions.
The model file names no subsystems; reactions are grouped by the subsystem or pathway that their identifiers have in BiGG, VMH, KEGG or MetaCyc, so a group may be only a fragment of its pathway.

1. 2 Methylprop 2 enoyl CoA  2 Methylbut 2 enoyl CoA, EC 4.2.1.17
   H2O + Trans-2-Methylbut-2-enoyl-CoA <=> (S)-3-Hydroxy-2-methylbutyryl-CoA  (cytosol)

2. 3 hydroxyacyl CoA dehydrogenase  2 Methylacetoacetyl CoA, EC 1.1.1.35
   NAD+ + (S)-3-Hydroxy-2-methylbutyryl-CoA <=> H+ + NADH + 2-Methyl-3-acetoacetyl-CoA  (cytosol)

3. 2-Methylacetyl-CoA thiolase, EC 2.3.1.9
   CoA + 2-Methyl-3-acetoacetyl-CoA => Acetyl-CoA + Propanoyl-CoA  (cytosol)

4. 2-oxoisovalerate dehydrogenase (acylating; 3-methyl-2-oxopentanoate), EC 1.2.1.25
   (S)-3-Methyl-2-oxopentanoate + CoA + NAD+ => CO2 + NADH + 2-Methylbutanoyl-CoA  (cytosol)